A KEGG organism pathway
Organism: Candidatus Nanosynbacter featherlites (Prokaryotes > Bacteria > Bacteria incertae sedis > Nanosynbacter)
Derived from the reference map by orthology, which does not show that the pathway is active here.
Only part of this genome's gene assignments is listed here.

Reactions
Glycerone phosphate => D-Glyceraldehyde 3-phosphate. D-Glyceraldehyde 3-phosphate <=> Glycerone phosphate (R01015, EC 5.3.1.1). Catalysed by triosephosphate isomerase (TIM): FBF37_03020.

The pathway described above: Inositol phosphate metabolism - Candidatus Nanosynbacter featherlites
KEGG pathway nft00562
Class: Metabolism > Carbohydrate metabolism
